Organism: Setaria italica
Source: MapMan bin assignment (PLAZA 5.0)

Genes assigned to this bin (1):
- Seita.3G307300

MapMan bin: DNA damage response > base excision repair (BER) > apurinic/apyrimidinic (AP) endonuclease activities > AP-endonuclease (APE1)
Identifier: 14.5.10.1
Parent bin: DNA damage response > base excision repair (BER) > apurinic/apyrimidinic (AP) endonuclease activities
